Pathway: Vitamin B6 metabolism - Lentisphaerota bacterium zth2
KEGG pathway lbv00750
Organism: Lentisphaerota bacterium zth2 (Prokaryotes > Bacteria > Lentisphaerota > unclassified Lentisphaerota)
Derived from the reference map by orthology, which does not show that the pathway is active here.
Only part of this genome's gene assignments is listed here.
Class: Metabolism > Metabolism of cofactors and vitamins

[Reactions]
* 4-Phospho-D-erythronate <=> 2-Oxo-3-hydroxy-4-phosphobutanoate. 4-Phospho-D-erythronate + NAD+ <=> 2-Oxo-3-hydroxy-4-phosphobutanoate + NADH + H+ (R04210, EC 1.1.1.290). Catalysed by erythronate-4-phosphate dehydrogenase: pdxB (JYG24_07570).
* 2-Oxo-3-hydroxy-4-phosphobutanoate <=> O-Phospho-4-hydroxy-L-threonine. O-Phospho-4-hydroxy-L-threonine + 2-Oxoglutarate <=> 2-Oxo-3-hydroxy-4-phosphobutanoate + L-Glutamate (R05085, EC 2.6.1.52). Catalysed by phosphoserine aminotransferase: serC (JYG24_13035).
